# Oropetium_20150105_14787 targets (part 1 of 2)

Organism: Oropetium thomaeum
Source: PlantRegMap
Method: promoter scan with the factor's binding motif, no further support

Genes with the motif in their promoter (1195):
Oropetium_20150105_23995, Oropetium_20150105_11068, Oropetium_20150105_23246, Oropetium_20150105_22321, Oropetium_20150105_27975, Oropetium_20150105_01953, Oropetium_20150105_16758, Oropetium_20150105_22552, Oropetium_20150105_01691, Oropetium_20150105_06465, Oropetium_20150105_24318, Oropetium_20150105_25318, Oropetium_20150105_17490, Oropetium_20150105_07846, Oropetium_20150105_10944, Oropetium_20150105_06102, Oropetium_20150105_09300, Oropetium_20150105_02381, Oropetium_20150105_27538, Oropetium_20150105_24395, Oropetium_20150105_22587, Oropetium_20150105_11706, Oropetium_20150105_23758, Oropetium_20150105_09245, Oropetium_20150105_07997,
Oropetium_20150105_23288, Oropetium_20150105_07540, Oropetium_20150105_08158, Oropetium_20150105_28024, Oropetium_20150105_14799, Oropetium_20150105_08187, Oropetium_20150105_20285, Oropetium_20150105_02227, Oropetium_20150105_11163, Oropetium_20150105_13540, Oropetium_20150105_03093, Oropetium_20150105_03079, Oropetium_20150105_22002, Oropetium_20150105_01247, Oropetium_20150105_02589, Oropetium_20150105_24174, Oropetium_20150105_16905, Oropetium_20150105_19778, Oropetium_20150105_10684, Oropetium_20150105_07896, Oropetium_20150105_22847, Oropetium_20150105_26166, Oropetium_20150105_17292, Oropetium_20150105_01850, Oropetium_20150105_08304,
Oropetium_20150105_14847, Oropetium_20150105_22917, Oropetium_20150105_05874, Oropetium_20150105_09511, Oropetium_20150105_28315, Oropetium_20150105_00826, Oropetium_20150105_06828, Oropetium_20150105_00791, Oropetium_20150105_14437, Oropetium_20150105_04556, Oropetium_20150105_18881, Oropetium_20150105_17582, Oropetium_20150105_07778, Oropetium_20150105_19977, Oropetium_20150105_17482, Oropetium_20150105_28144, Oropetium_20150105_28256, Oropetium_20150105_00351, Oropetium_20150105_21853, Oropetium_20150105_22483, Oropetium_20150105_28300, Oropetium_20150105_20538, Oropetium_20150105_07985, Oropetium_20150105_18951, Oropetium_20150105_11844,
Oropetium_20150105_01969, Oropetium_20150105_13310, Oropetium_20150105_25828, Oropetium_20150105_22346, Oropetium_20150105_15777, Oropetium_20150105_08501, Oropetium_20150105_12846, Oropetium_20150105_18657, Oropetium_20150105_11788, Oropetium_20150105_28253, Oropetium_20150105_02504, Oropetium_20150105_19397, Oropetium_20150105_19616, Oropetium_20150105_18017, Oropetium_20150105_00786, Oropetium_20150105_14099, Oropetium_20150105_03467, Oropetium_20150105_05591, Oropetium_20150105_21663, Oropetium_20150105_04539, Oropetium_20150105_27047, Oropetium_20150105_18532, Oropetium_20150105_21372, Oropetium_20150105_09067, Oropetium_20150105_06827,
Oropetium_20150105_19367, Oropetium_20150105_09287, Oropetium_20150105_17706, Oropetium_20150105_11195, Oropetium_20150105_05431, Oropetium_20150105_16499, Oropetium_20150105_03366, Oropetium_20150105_20459, Oropetium_20150105_08261, Oropetium_20150105_21824, Oropetium_20150105_22175, Oropetium_20150105_21985, Oropetium_20150105_01961, Oropetium_20150105_19056, Oropetium_20150105_07318, Oropetium_20150105_24040, Oropetium_20150105_04201, Oropetium_20150105_26484, Oropetium_20150105_25463, Oropetium_20150105_01058, Oropetium_20150105_13700, Oropetium_20150105_12555, Oropetium_20150105_05848, Oropetium_20150105_14995, Oropetium_20150105_15842,
Oropetium_20150105_04422, Oropetium_20150105_19808, Oropetium_20150105_01816, Oropetium_20150105_06557, Oropetium_20150105_27643, Oropetium_20150105_07966, Oropetium_20150105_19372, Oropetium_20150105_08239, Oropetium_20150105_06063, Oropetium_20150105_16471, Oropetium_20150105_26137, Oropetium_20150105_20867, Oropetium_20150105_26896, Oropetium_20150105_16971, Oropetium_20150105_13364, Oropetium_20150105_18607, Oropetium_20150105_08490, Oropetium_20150105_28314, Oropetium_20150105_26072, Oropetium_20150105_05053, Oropetium_20150105_14294, Oropetium_20150105_06618, Oropetium_20150105_06712, Oropetium_20150105_24724, Oropetium_20150105_08981,
Oropetium_20150105_14230, Oropetium_20150105_11956, Oropetium_20150105_17748, Oropetium_20150105_12772, Oropetium_20150105_27169, Oropetium_20150105_00126, Oropetium_20150105_05357, Oropetium_20150105_24804, Oropetium_20150105_25310, Oropetium_20150105_11249, Oropetium_20150105_05155, Oropetium_20150105_27257, Oropetium_20150105_11687, Oropetium_20150105_19700, Oropetium_20150105_06913, Oropetium_20150105_25841, Oropetium_20150105_02500, Oropetium_20150105_13173, Oropetium_20150105_09805, Oropetium_20150105_23850, Oropetium_20150105_04915, Oropetium_20150105_04502, Oropetium_20150105_05891, Oropetium_20150105_24163, Oropetium_20150105_15352,
Oropetium_20150105_06770, Oropetium_20150105_19173, Oropetium_20150105_15578, Oropetium_20150105_05224, Oropetium_20150105_09068, Oropetium_20150105_18177, Oropetium_20150105_18943, Oropetium_20150105_03869, Oropetium_20150105_11365, Oropetium_20150105_15456, Oropetium_20150105_12541, Oropetium_20150105_20581, Oropetium_20150105_04932, Oropetium_20150105_19932, Oropetium_20150105_05565, Oropetium_20150105_14760, Oropetium_20150105_22142, Oropetium_20150105_13418, Oropetium_20150105_03319, Oropetium_20150105_24034, Oropetium_20150105_16963, Oropetium_20150105_25852, Oropetium_20150105_03359, Oropetium_20150105_18342, Oropetium_20150105_00442,
Oropetium_20150105_17038, Oropetium_20150105_25809, Oropetium_20150105_08510, Oropetium_20150105_04630, Oropetium_20150105_01298, Oropetium_20150105_11618, Oropetium_20150105_20736, Oropetium_20150105_24451, Oropetium_20150105_15221, Oropetium_20150105_15170, Oropetium_20150105_05997, Oropetium_20150105_25641, Oropetium_20150105_16762, Oropetium_20150105_19213, Oropetium_20150105_04229, Oropetium_20150105_07931, Oropetium_20150105_18320, Oropetium_20150105_09294, Oropetium_20150105_15770, Oropetium_20150105_23562, Oropetium_20150105_03617, Oropetium_20150105_15988, Oropetium_20150105_05919, Oropetium_20150105_09845, Oropetium_20150105_00504,
Oropetium_20150105_26908, Oropetium_20150105_15593, Oropetium_20150105_20985, Oropetium_20150105_19071, Oropetium_20150105_05068, Oropetium_20150105_23018, Oropetium_20150105_19226, Oropetium_20150105_09914, Oropetium_20150105_04872, Oropetium_20150105_24553, Oropetium_20150105_23535, Oropetium_20150105_11695, Oropetium_20150105_21138, Oropetium_20150105_26762, Oropetium_20150105_19109, Oropetium_20150105_02564, Oropetium_20150105_25855, Oropetium_20150105_14368, Oropetium_20150105_16723, Oropetium_20150105_12530, Oropetium_20150105_02205, Oropetium_20150105_16477, Oropetium_20150105_22008, Oropetium_20150105_05649, Oropetium_20150105_02916,
Oropetium_20150105_06696, Oropetium_20150105_16999, Oropetium_20150105_23977, Oropetium_20150105_03199, Oropetium_20150105_21130, Oropetium_20150105_04721, Oropetium_20150105_10121, Oropetium_20150105_18243, Oropetium_20150105_10832, Oropetium_20150105_17892, Oropetium_20150105_21387, Oropetium_20150105_08477, Oropetium_20150105_24135, Oropetium_20150105_25336, Oropetium_20150105_17565, Oropetium_20150105_02370, Oropetium_20150105_14779, Oropetium_20150105_00959, Oropetium_20150105_15985, Oropetium_20150105_03217, Oropetium_20150105_00218, Oropetium_20150105_05811, Oropetium_20150105_15915, Oropetium_20150105_14537, Oropetium_20150105_01994,
Oropetium_20150105_23110, Oropetium_20150105_21565, Oropetium_20150105_12465, Oropetium_20150105_19521, Oropetium_20150105_16089, Oropetium_20150105_00367, Oropetium_20150105_23157, Oropetium_20150105_09653, Oropetium_20150105_24462, Oropetium_20150105_11767, Oropetium_20150105_11782, Oropetium_20150105_08622, Oropetium_20150105_23665, Oropetium_20150105_14192, Oropetium_20150105_09900, Oropetium_20150105_11132, Oropetium_20150105_21535, Oropetium_20150105_02676, Oropetium_20150105_27143, Oropetium_20150105_24116, Oropetium_20150105_04088, Oropetium_20150105_04063, Oropetium_20150105_00485, Oropetium_20150105_24061, Oropetium_20150105_08506,
Oropetium_20150105_23774, Oropetium_20150105_13057, Oropetium_20150105_02780, Oropetium_20150105_01807, Oropetium_20150105_24115, Oropetium_20150105_27613, Oropetium_20150105_18387, Oropetium_20150105_19020, Oropetium_20150105_19105, Oropetium_20150105_01679, Oropetium_20150105_15468, Oropetium_20150105_08926, Oropetium_20150105_19182, Oropetium_20150105_16858, Oropetium_20150105_21928, Oropetium_20150105_14516, Oropetium_20150105_17627, Oropetium_20150105_13287, Oropetium_20150105_20361, Oropetium_20150105_10864, Oropetium_20150105_18202, Oropetium_20150105_08237, Oropetium_20150105_01554, Oropetium_20150105_08889, Oropetium_20150105_19768,
Oropetium_20150105_03490, Oropetium_20150105_24532, Oropetium_20150105_23641, Oropetium_20150105_21097, Oropetium_20150105_24329, Oropetium_20150105_01444, Oropetium_20150105_08569, Oropetium_20150105_27144, Oropetium_20150105_06498, Oropetium_20150105_15619, Oropetium_20150105_14920, Oropetium_20150105_25356, Oropetium_20150105_13865, Oropetium_20150105_09512, Oropetium_20150105_09593, Oropetium_20150105_12125, Oropetium_20150105_23805, Oropetium_20150105_20098, Oropetium_20150105_12251, Oropetium_20150105_03862, Oropetium_20150105_15781, Oropetium_20150105_09764, Oropetium_20150105_06004, Oropetium_20150105_13143, Oropetium_20150105_06014,
Oropetium_20150105_00686, Oropetium_20150105_26136, Oropetium_20150105_05161, Oropetium_20150105_06491, Oropetium_20150105_12691, Oropetium_20150105_11553, Oropetium_20150105_15696, Oropetium_20150105_22951, Oropetium_20150105_08425, Oropetium_20150105_23985, Oropetium_20150105_06355, Oropetium_20150105_04394, Oropetium_20150105_05347, Oropetium_20150105_18515, Oropetium_20150105_14780, Oropetium_20150105_27269, Oropetium_20150105_27889, Oropetium_20150105_14359, Oropetium_20150105_27957, Oropetium_20150105_17077, Oropetium_20150105_09088, Oropetium_20150105_03852, Oropetium_20150105_01528, Oropetium_20150105_21292, Oropetium_20150105_26259,
Oropetium_20150105_15743, Oropetium_20150105_22878, Oropetium_20150105_07189, Oropetium_20150105_22508, Oropetium_20150105_25916, Oropetium_20150105_05932, Oropetium_20150105_13537, Oropetium_20150105_10059, Oropetium_20150105_07217, Oropetium_20150105_11850, Oropetium_20150105_13071, Oropetium_20150105_25337, Oropetium_20150105_22115, Oropetium_20150105_06826, Oropetium_20150105_06907, Oropetium_20150105_26807, Oropetium_20150105_03145, Oropetium_20150105_22061, Oropetium_20150105_09910, Oropetium_20150105_04315, Oropetium_20150105_09366, Oropetium_20150105_18175, Oropetium_20150105_01114, Oropetium_20150105_04756, Oropetium_20150105_10889,
Oropetium_20150105_00966, Oropetium_20150105_20531, Oropetium_20150105_02702, Oropetium_20150105_14464, Oropetium_20150105_07850, Oropetium_20150105_01007, Oropetium_20150105_18182, Oropetium_20150105_10246, Oropetium_20150105_25711, Oropetium_20150105_02615, Oropetium_20150105_03564, Oropetium_20150105_01841, Oropetium_20150105_15487, Oropetium_20150105_17450, Oropetium_20150105_26760, Oropetium_20150105_20357, Oropetium_20150105_09553, Oropetium_20150105_24925, Oropetium_20150105_05221, Oropetium_20150105_00174, Oropetium_20150105_09941, Oropetium_20150105_27003, Oropetium_20150105_01278, Oropetium_20150105_19387, Oropetium_20150105_01386,
Oropetium_20150105_06829, Oropetium_20150105_24121, Oropetium_20150105_23090, Oropetium_20150105_21921, Oropetium_20150105_01465, Oropetium_20150105_28379, Oropetium_20150105_01423, Oropetium_20150105_06612, Oropetium_20150105_20830, Oropetium_20150105_00401, Oropetium_20150105_09470, Oropetium_20150105_20911, Oropetium_20150105_27194, Oropetium_20150105_14675, Oropetium_20150105_20266, Oropetium_20150105_21039, Oropetium_20150105_24283, Oropetium_20150105_10732, Oropetium_20150105_12653, Oropetium_20150105_07156, Oropetium_20150105_05132, Oropetium_20150105_18273, Oropetium_20150105_25420, Oropetium_20150105_26080, Oropetium_20150105_01640,
Oropetium_20150105_08750, Oropetium_20150105_24685, Oropetium_20150105_08148, Oropetium_20150105_08876, Oropetium_20150105_16768, Oropetium_20150105_12535, Oropetium_20150105_03134, Oropetium_20150105_25349, Oropetium_20150105_04966, Oropetium_20150105_23039, Oropetium_20150105_03014, Oropetium_20150105_24911, Oropetium_20150105_10385, Oropetium_20150105_25604, Oropetium_20150105_17151, Oropetium_20150105_10431, Oropetium_20150105_12795, Oropetium_20150105_18213, Oropetium_20150105_08990, Oropetium_20150105_13538, Oropetium_20150105_27236, Oropetium_20150105_09501, Oropetium_20150105_26271, Oropetium_20150105_02172, Oropetium_20150105_12126,
Oropetium_20150105_05435, Oropetium_20150105_25658, Oropetium_20150105_12225, Oropetium_20150105_07558, Oropetium_20150105_20370, Oropetium_20150105_03379, Oropetium_20150105_23597, Oropetium_20150105_18767, Oropetium_20150105_25874, Oropetium_20150105_10485, Oropetium_20150105_24038, Oropetium_20150105_00563, Oropetium_20150105_13399, Oropetium_20150105_06859, Oropetium_20150105_26446, Oropetium_20150105_05032, Oropetium_20150105_26233, Oropetium_20150105_05787, Oropetium_20150105_21071, Oropetium_20150105_08231, Oropetium_20150105_04064, Oropetium_20150105_26554, Oropetium_20150105_07553, Oropetium_20150105_11561, Oropetium_20150105_22507,
Oropetium_20150105_28134, Oropetium_20150105_02342, Oropetium_20150105_24385, Oropetium_20150105_09827, Oropetium_20150105_26302, Oropetium_20150105_26846, Oropetium_20150105_17822, Oropetium_20150105_04230, Oropetium_20150105_15742, Oropetium_20150105_09793, Oropetium_20150105_25640, Oropetium_20150105_06353, Oropetium_20150105_10252, Oropetium_20150105_07618, Oropetium_20150105_24517, Oropetium_20150105_02886, Oropetium_20150105_03107, Oropetium_20150105_26704, Oropetium_20150105_18697, Oropetium_20150105_06573, Oropetium_20150105_23313, Oropetium_20150105_03077, Oropetium_20150105_01952, Oropetium_20150105_02130, Oropetium_20150105_27796,
Oropetium_20150105_20541, Oropetium_20150105_02653, Oropetium_20150105_10559, Oropetium_20150105_17824, Oropetium_20150105_06847, Oropetium_20150105_25267, Oropetium_20150105_09757, Oropetium_20150105_05804, Oropetium_20150105_22556, Oropetium_20150105_21927, Oropetium_20150105_22341, Oropetium_20150105_19804, Oropetium_20150105_23133, Oropetium_20150105_06633, Oropetium_20150105_11933, Oropetium_20150105_22430, Oropetium_20150105_09651, Oropetium_20150105_20317, Oropetium_20150105_07015, Oropetium_20150105_11789, Oropetium_20150105_14328, Oropetium_20150105_20754, Oropetium_20150105_08315, Oropetium_20150105_15567, Oropetium_20150105_09945,
Oropetium_20150105_06019, Oropetium_20150105_08276, Oropetium_20150105_21724, Oropetium_20150105_25081, Oropetium_20150105_06676, Oropetium_20150105_24444, Oropetium_20150105_09288, Oropetium_20150105_28415, Oropetium_20150105_26358, Oropetium_20150105_00904, Oropetium_20150105_12870, Oropetium_20150105_04918, Oropetium_20150105_28333, Oropetium_20150105_22264, Oropetium_20150105_02137, Oropetium_20150105_23109, Oropetium_20150105_27924, Oropetium_20150105_24523, Oropetium_20150105_09052, Oropetium_20150105_18189, Oropetium_20150105_15964, Oropetium_20150105_26850, Oropetium_20150105_17960, Oropetium_20150105_15167, Oropetium_20150105_12332,
Oropetium_20150105_15419, Oropetium_20150105_20685, Oropetium_20150105_19761, Oropetium_20150105_24906, Oropetium_20150105_18127, Oropetium_20150105_15571, Oropetium_20150105_23516, Oropetium_20150105_19712, Oropetium_20150105_12482, Oropetium_20150105_20890, Oropetium_20150105_05343, Oropetium_20150105_17986, Oropetium_20150105_18353, Oropetium_20150105_03305, Oropetium_20150105_10794, Oropetium_20150105_25052, Oropetium_20150105_07636, Oropetium_20150105_00459, Oropetium_20150105_10346, Oropetium_20150105_13336, Oropetium_20150105_14087, Oropetium_20150105_21291, Oropetium_20150105_25005, Oropetium_20150105_20005, Oropetium_20150105_15072
